A KEGG organism pathway
Organism: Odoribacter splanchnicus (Prokaryotes > Bacteria > Bacteroidota > Odoribacter)
Derived from the reference map by orthology, which does not show that the pathway is active here.

Reaction sequence 1:
(1) Carbamoyl phosphate + L-Ornithine => L-Citrulline. Carbamoyl phosphate + L-Ornithine <=> Orthophosphate + L-Citrulline (R01398, EC 2.1.3.3). Catalysed by ornithine carbamoyltransferase: Odosp_1844.
(2) L-Citrulline + L-Aspartate => N-(L-Arginino)succinate. ATP + L-Citrulline + L-Aspartate <=> AMP + Diphosphate + N-(L-Arginino)succinate (R01954, EC 6.3.4.5). Catalysed by argininosuccinate synthase: Odosp_2807.
(3) N-(L-Arginino)succinate => L-Arginine + Fumarate. N-(L-Arginino)succinate <=> Fumarate + L-Arginine (R01086, EC 4.3.2.1). Catalysed by argininosuccinate lyase: Odosp_2812.

Reaction sequence 2 (genes listed for only part of it):
(1) L-Glutamate => N-Acetyl-L-glutamate. Reaction R00259. No gene is listed for this step.
(2) N-Acetyl-L-glutamate => N-Acetyl-L-glutamate 5-phosphate. ATP + N-Acetyl-L-glutamate <=> ADP + N-Acetyl-L-glutamate 5-phosphate (R02649, EC 2.7.2.8). Catalysed by acetylglutamate kinase: Odosp_2810.
(3) N-Acetyl-L-glutamate 5-phosphate => N-Acetyl-L-glutamate 5-semialdehyde. N-Acetyl-L-glutamate 5-semialdehyde + Orthophosphate + NADP+ <=> N-Acetyl-L-glutamate 5-phosphate + NADPH + H+ (R03443, EC 1.2.1.38). Catalysed by N-acetyl-gamma-glutamyl-phosphate reductase: Odosp_2808.
(4) N-Acetyl-L-glutamate 5-semialdehyde => N-Acetylornithine. N-Acetylornithine + 2-Oxoglutarate <=> N-Acetyl-L-glutamate 5-semialdehyde + L-Glutamate (R02283, EC 2.6.1.11). Catalysed by acetylornithine/N-succinyldiaminopimelate aminotransferase: Odosp_2809.
(5) N-Acetylornithine + Carbamoyl phosphate => N-Acetyl-L-citrulline. Reaction R07245. No gene is listed for this step.
(6) N-Acetyl-L-citrulline => L-Citrulline. N-Acetyl-L-citrulline + H2O <=> Acetate + L-Citrulline (R09107, EC 3.5.1.16). Catalysed by acetylornithine deacetylase: Odosp_2811.
(7) L-Citrulline + L-Aspartate => N-(L-Arginino)succinate. Reaction R01954 (Odosp_2807), as in step 2 of reaction sequence 1.
(8) N-(L-Arginino)succinate => L-Arginine + Fumarate. Reaction R01086 (Odosp_2812), as in step 3 of reaction sequence 1.

Reaction sequence 3 (genes listed for only part of it):
(1) Ammonia => L-Glutamine. ATP + L-Glutamate + Ammonia <=> ADP + Orthophosphate + L-Glutamine (R00253, EC 6.3.1.2). Catalysed by glutamine synthetase: Odosp_1211, Odosp_2805, Odosp_3141.
(2) L-Glutamine => Carbamoyl phosphate. 2 ATP + L-Glutamine + HCO3- + H2O <=> 2 ADP + Orthophosphate + L-Glutamate + Carbamoyl phosphate (R00575, EC 6.3.5.5). Catalysed by carbamoyl-phosphate synthase large subunit: Odosp_0124, Odosp_0945, Odosp_2745; carbamoyl-phosphate synthase small subunit: Odosp_2744.
(3) Carbamoyl phosphate => L-Citrulline. Reaction R01398 (Odosp_1844), as in step 1 of reaction sequence 1.
(4) L-Citrulline => N-(L-Arginino)succinate. Reaction R01954 (Odosp_2807), as in step 2 of reaction sequence 1.
(5) N-(L-Arginino)succinate => L-Arginine. Reaction R01086 (Odosp_2812), as in step 3 of reaction sequence 1.
(6) L-Arginine => CO2 + Ammonia. Reaction R13308. No gene is listed for this step.

Further reactions:
* N-Acetylornithine => L-Ornithine. N-Acetylornithine + H2O <=> Acetate + L-Ornithine (R00669, EC 3.5.1.16). Catalysed by acetylornithine deacetylase: Odosp_2811.
* Ammonia <=> Carbamoyl phosphate. ATP + Ammonia + HCO3- <=> ADP + Carbamoyl phosphate + H2O (R00150, EC 2.7.2.2). Catalysed by carbamate kinase: Odosp_1845.
* L-Glutamate <=> Ammonia. L-Glutamate + NADP+ + H2O <=> 2-Oxoglutarate + Ammonia + NADPH + H+ (R00248, EC 1.4.1.4). Catalysed by glutamate dehydrogenase (NADP+): Odosp_2250, Odosp_2826.
* L-Arginine <=> L-Citrulline. L-Arginine + H2O <=> L-Citrulline + Ammonia (R00552, EC 3.5.3.6). Catalysed by arginine deiminase: Odosp_0151.
* L-Glutamine => Ammonia. L-Glutamine + H2O <=> L-Glutamate + Ammonia (R00256, EC 3.5.1.2, 6.3.5.5). Catalysed by glutaminase: Odosp_0379, Odosp_1505; carbamoyl-phosphate synthase large subunit: Odosp_0124, Odosp_0945, Odosp_2745; carbamoyl-phosphate synthase small subunit: Odosp_2744.
* Urea => Ammonia + HCO3-. Urea + 2 H2O <=> HCO3- + 2 Ammonia (R13420, EC 3.5.1.5). Catalysed by urease subunit alpha: Odosp_1244; urease subunit beta: Odosp_1245; urease subunit gamma: Odosp_1246.
* 2-Oxoglutarate => L-Glutamate. L-Aspartate + 2-Oxoglutarate <=> Oxaloacetate + L-Glutamate (R00355, EC 2.6.1.1). Catalysed by aspartate aminotransferase: Odosp_2707, Odosp_3285.

The pathway described above: Arginine biosynthesis - Odoribacter splanchnicus
KEGG pathway osp00220
Class: Metabolism > Amino acid metabolism

Modules complete in this genome:
* Arginine biosynthesis, ornithine => arginine (M00844)
